Pathway: Glucosinolate biosynthesis - Pyrus x bretschneideri (Chinese white pear)
KEGG pathway pxb00966
Organism: Pyrus x bretschneideri (Chinese white pear) (Eukaryotes > Plants > Eudicots > Rose family)
The steps and any description are KEGG's general ones. This genome's genes are matched to them by orthology.
Class: Metabolism > Biosynthesis of other secondary metabolites

Glucosinolates are biologically active secondary metabolites found in Brassicaceae (mustard family) and related families.These compounds are genetically variable within plant species and used as natural pesticides, such as against insect herbivores. All glucosinolates share a common structure consisting of a beta-thioglucose moiety, a sulfonated oxime moiety, and a variable aglycone side chain derived from an alpha-amino acid. Genes encoding glucosinolate biosynthetic enzymes have been identified in Arabidopsis thaliana by genetic polymorphisms and loss-of-function mutations. This map shows examples of side chain elongation in methionine-derived glucosinolates and the core pathway for biosynthesis of glucosinolates from amino acids.

Reactions:
* L-Leucine <=> 4-Methyl-2-oxopentanoate. L-Leucine + 2-Oxoglutarate <=> 4-Methyl-2-oxopentanoate + L-Glutamate (R01090, EC 2.6.1.42). Catalysed by branched-chain amino acid aminotransferase: 103931259, 103934180, 103934193, 103951662, 103951671, 103934343, 103938255, 103967077, 103929662, 103967066, 103967076.
* L-Valine <=> 3-Methyl-2-oxobutanoic acid. L-Valine + 2-Oxoglutarate <=> 3-Methyl-2-oxobutanoic acid + L-Glutamate (R01214, EC 2.6.1.42). Catalysed by branched-chain amino acid aminotransferase: 103931259, 103934180, 103934193, 103951662, 103951671, 103934343, 103938255, 103967077, 103929662, 103967066, 103967076.
* L-Isoleucine <=> (S)-3-Methyl-2-oxopentanoic acid. L-Isoleucine + 2-Oxoglutarate <=> (S)-3-Methyl-2-oxopentanoic acid + L-Glutamate (R02199, EC 2.6.1.42). Catalysed by branched-chain amino acid aminotransferase: 103931259, 103934180, 103934193, 103951662, 103951671, 103934343, 103938255, 103967077, 103929662, 103967066, 103967076.
* 2-(2'-Methylthio)ethylmalic acid <=> 3-(2'-Methylthio)ethylmalic acid (R08620, EC 4.2.1.170). Catalysed by 3-isopropylmalate/(R)-2-methylmalate dehydratase large subunit: 103942363, 103948650.
* 2-Oxo-5-methylthiopentanoic acid <=> Homomethionine. 2-Oxo-5-methylthiopentanoic acid + L-Amino acid <=> Homomethionine + 2-Oxo acid (R08622, EC 2.6.1.-). Catalysed by branched-chain amino acid aminotransferase: 103931259, 103934180, 103934193, 103951662, 103951671, 103934343, 103938255, 103967077, 103929662, 103967066, 103967076.
* 2-(3'-Methylthio)propylmalic acid <=> 3-(3'-Methylthio)propylmalic acid (R08624, EC 4.2.1.170). Catalysed by 3-isopropylmalate/(R)-2-methylmalate dehydratase large subunit: 103942363, 103948650.
* 2-Oxo-6-methylthiohexanoic acid <=> Dihomomethionine. 2-Oxo-6-methylthiohexanoic acid + L-Amino acid <=> Dihomomethionine + 2-Oxo acid (R08626, EC 2.6.1.-). Catalysed by branched-chain amino acid aminotransferase: 103931259, 103934180, 103934193, 103951662, 103951671, 103934343, 103938255, 103967077, 103929662, 103967066, 103967076.
* 2-(4'-Methylthio)butylmalic acid <=> 3-(4'-Methylthio)butylmalic acid (R08628, EC 4.2.1.170). Catalysed by 3-isopropylmalate/(R)-2-methylmalate dehydratase large subunit: 103942363, 103948650.
* 2-(5'-Methylthio)pentylmalic acid <=> 3-(5'-Methylthio)pentylmalic acid (R08634, EC 4.2.1.170). Catalysed by 3-isopropylmalate/(R)-2-methylmalate dehydratase large subunit: 103942363, 103948650.
* 2-(6'-Methylthio)hexylmalic acid <=> 3-(6'-Methylthio)hexylmalic acid (R08641, EC 4.2.1.170). Catalysed by 3-isopropylmalate/(R)-2-methylmalate dehydratase large subunit: 103942363, 103948650.
* 2-(7'-Methylthio)heptylmalic acid <=> 3-(7'-Methylthio)heptylmalic acid (R08645, EC 4.2.1.170). Catalysed by 3-isopropylmalate/(R)-2-methylmalate dehydratase large subunit: 103942363, 103948650.
